Organism: Panicum hallii
Source: PhalliiCyc enzyme list, placed on PMN pathways by enzyme name (computationally predicted pathway/genome database)

Reaction steps:
1. S-adenosyl-L-methionine + (indol-3-yl)acetate => methyl (indol-3-yl)acetate + S-adenosyl-L-homocysteine (EC 2.1.1.278)
   enzyme: indole-3-acetate carboxyl methyltransferase, encoded by Pahal.7G328950
   follows step 2
2. methyl (indol-3-yl)acetate + H2O => H+ + (indol-3-yl)acetate + methanol (EC 3.1.1.1)
   no enzyme is linked to this step in the database

Genes (1): Pahal.7G328950

Pathway name: methyl indole-3-acetate interconversion

Identifier: PWY-6303
Synonyms: MeIAA interconversion; Methyl IAA biosynthesis
Pathway class: Auxin Biosynthesis; Metabolite Interconversion
Linked pathways: (indol-3-yl)acetate -> indole-3-acetate biosynthesis II
Evidence in the reference record: experimental
References: PMID 16169896, 18467465

Summary (from the reference record of this pathway):
Indole-3-acetic acid (IAA) is an abundant form of the potent phytohormone auxin. It affects many aspects of plant growth and development and also participates in responses to biotic and abiotic stimuli [PMID 15749753, 18541211]. IAA can be conjugated to a number of small molecules, including sugars and amino acids and it can be modified with additional functional groups, including a methyl group. All of these additions, including methylation, can affect the biological activity and biochemical properties of this important hormone [PMID 15749753]. The biological relevance of methyl IAA (MeIAA) is still under investigation. The addition of a methyl group to IAA converts it from an acid to a nonpolar compound and should enable it to cross membranes more easily. [PMID 18467465]. Some experiments suggest that MeIAA is an inactive form of IAA [PMID 18467465]. On the other hand, several studies have shown that the exogenous application of MeIAA can cause auxin-like phenotypic changes in plants, and, in some cases, the phenotypes are even stronger than when IAA is applied directly [PMID 16169896, 17926040]. Therefore, if MeIAA is inactive, this suggests that plants must have adequate levels of MeIAA methylesterase activity to convert exogenously applied MeIAA to IAA. Endogenous MeIAA, like methyl salicylate [PMID 17916738], may be a transport form of the hormone that is moved from its site of production to a site of auxin activity and then transformed into active IAA by methylesterases [PMID 18467465]. MeIAA is difficult to detect in plants [PMID 16169896, 18467465], and this compound only accumulates at very low levels in Arabidopsis [PMID 18367217] however it has been observed in a number of plant species (catalogued in KNApSAcK). In addition, the phenotypic effects caused by changes the levels of IAMT or MES activity in plants argue that this pathway is important for normal plant growth and development [PMID 16169896, 18467465]. Additional work will be needed to clarify the biological role of MeIAA and to identify the taxonomic distribution of this pathway that can reversibly methylate an important regulator of plant growth, development, and environmental response. Please note: Neither MeIAA nor MeIAA methylesterase activity have been experimentally verified in Populus trichocarpa or Picea glauca even though both have active IAA methyltransferases [PMID 17499822, 19369216]. However, it seems likely that the back reaction occurs. Notably, Populus trichocarpa and other Picea species do have predicted proteins with high similarity to the MeIAA methylesterase from Arabidopsis.
